Organism: Streptosporangium roseum DSM 43021. Proteins placed by automatic annotation (unreviewed entries).

Member: 3-hydroxyacyl-CoA dehydrogenase (EC 1.1.1.35). Genes: Sros_6730 (D2B5D4)
  a (3S)-3-hydroxyacyl-CoA + NAD(+) = a 3-oxoacyl-CoA + NADH + H(+) [RHEA:22432]

Pathway: fatty acid beta-oxidation (lipid metabolism) in Streptosporangium roseum DSM 43021.
